Organism: Mycobacterium simulans. Proteins placed by automatic annotation (unreviewed entries).

Sub-pathway: CoA from (R)-pantothenate
Step 1 of 5: pantothenate kinase (EC 2.7.1.33). Genes: coaA (MSIMFB_04182, A0A7Z7IN68), coaX (MSIMFB_05176, A0A7Z7NC94)
  (R)-pantothenate + ATP = (R)-4'-phosphopantothenate + ADP + H(+) [RHEA:16373]
Step 3 of 5: phosphopantothenoylcysteine decarboxylase (EC 4.1.1.36); phosphopantothenate--cysteine ligase (CTP) (EC 6.3.2.5). Genes: coaBC (MSIMFB_02289, A0A7Z7NAE2)
  N-[(R)-4-phosphopantothenoyl]-L-cysteine + H(+) = (R)-4'-phosphopantetheine + CO2 [RHEA:16793]
  (R)-4'-phosphopantothenate + L-cysteine + CTP = N-[(R)-4-phosphopantothenoyl]-L-cysteine + CMP + diphosphate + H(+) [RHEA:19397]
Step 4 of 5: pantetheine-phosphate adenylyltransferase (EC 2.7.7.3). Genes: coaD (MSIMFB_01825, A0A7Z7IIT3)
  (R)-4'-phosphopantetheine + ATP + H(+) = 3'-dephospho-CoA + diphosphate [RHEA:19801]
Step 5 of 5: dephospho-CoA kinase (EC 2.7.1.24). Genes: coaE (MSIMFB_02567, A0A7Z7IK94)
  3'-dephospho-CoA + ATP = ADP + CoA + H(+) [RHEA:18245]

Pathway: coenzyme A biosynthesis (cofactor biosynthesis) in Mycobacterium simulans.
